3-phenylpropanoate degradation in Microbacterium ginsengisoli

Class: Aromatic compound metabolism. Proteins placed by automatic annotation (unreviewed entries).

Member: 3-carboxyethylcatechol 2,3-dioxygenase (EC 1.13.11.16). Genes: mhpB (RR49_00960, A0A0F0M160)
  (2E)-3-(2,3-dihydroxyphenyl)prop-2-enoate + O2 = (2Z,4E,7E)-2-hydroxy-6-oxonona-2,4,7-trienedioate + H(+) [RHEA:25054]
  3-(2,3-dihydroxyphenyl)propanoate + O2 = (2Z,4E)-2-hydroxy-6-oxonona-2,4-dienedioate + H(+) [RHEA:23840]
